One subsystem of AGORA2 Cryptobacterium curtum DSM 15641, a genome-scale metabolic model of Cryptobacterium curtum DSM 15641, version 2.01: 107 reactions and 99 genes.

- ATP + H2O => ADP + H+ + phosphate in the cytosol. Demand for ATP, Cytosolic, no gene assigned.
- => DNA replication in the cytosol. DNA replication, encoded by g.1643.peg.1033 and g.1643.peg.1341 and unknown genes and g.1643.peg.977 and g.1643.peg.745 and unknown gene and g.1643.peg.705 and g.1643.peg.1304 and g.1643.peg.1236 and unknown gene and g.1643.peg.1064 and g.1643.peg.1299 and g.1643.peg.625 and g.1643.peg.762 and unknown gene and g.1643.peg.495 and g.1643.peg.204 and (g.1643.peg.848 or g.1643.peg.966) and unknown gene and g.1643.peg.689 and unknown gene and g.1643.peg.1131.
- => Protein biosynthesis in the cytosol. Protein biosynthesis, encoded by g.1643.peg.778 and g.1643.peg.1293 and unknown gene and g.1643.peg.1291 and g.1643.peg.1013 and g.1643.peg.1176 and g.1643.peg.877 and g.1643.peg.719 and g.1643.peg.1212 and g.1643.peg.1179 and g.1643.peg.1129 and g.1643.peg.494 and g.1643.peg.1108 and unknown gene and g.1643.peg.323 and g.1643.peg.12 and g.1643.peg.1248 and g.1643.peg.1272 and g.1643.peg.649 and g.1643.peg.694 and g.1643.peg.1252 and g.1643.peg.1083 and unknown gene and g.1643.peg.1330 and g.1643.peg.881 and unknown gene and g.1643.peg.1024 and g.1643.peg.1275 and g.1643.peg.74 and g.1643.peg.1209 and g.1643.peg.1264 and g.1643.peg.1303 and g.1643.peg.586 and g.1643.peg.108 and g.1643.peg.942 and g.1643.peg.685 and g.1643.peg.531 and g.1643.peg.17 and g.1643.peg.547 and g.1643.peg.1297 and g.1643.peg.939 and g.1643.peg.265 and g.1643.peg.1145 and g.1643.peg.449 and g.1643.peg.482 and g.1643.peg.682 and g.1643.peg.85 and g.1643.peg.1058 and g.1643.peg.251 and g.1643.peg.866 and g.1643.peg.1290 and g.1643.peg.871 and g.1643.peg.796 and g.1643.peg.443 and g.1643.peg.646 and g.1643.peg.1091 and g.1643.peg.281 and g.1643.peg.515 and g.1643.peg.1097 and g.1643.peg.787 and g.1643.peg.1343 and g.1643.peg.477 and g.1643.peg.1027 and g.1643.peg.624 and g.1643.peg.1242 and g.1643.peg.686 and g.1643.peg.1039 and g.1643.peg.557 and g.1643.peg.825 and g.1643.peg.1147 and g.1643.peg.504 and g.1643.peg.1165 and g.1643.peg.767 and g.1643.peg.1169 and g.1643.peg.710 and g.1643.peg.928 and g.1643.peg.593.
- => RNA transcription in the cytosol. RNA transcription, encoded by g.1643.peg.249 and g.1643.peg.701 and unknown gene and g.1643.peg.421 and unknown genes and g.1643.peg.34 and g.1643.peg.514 and g.1643.peg.1218 and unknown gene and g.1643.peg.215 and g.1643.peg.716 and g.1643.peg.1246.
Boundary reactions, cytosol, leaves the system: 5-Methylthio-D-ribose; Sodium; L-homocysteine; teichuronic acid (GlcA + GalNac, 45 repeating unit).
Boundary reactions, cytosol, both ways: 4,5-dihydroxy-2,3-pentanedione; Produced biomass; Peptidoglycan polymer (n-1 subunits).
Boundary reactions, extracellular space, both ways: 1,2-Diacyl-sn-glycerol (dioctadecanoyl, n-C18:0); 1,5-Diaminopentane; meso-2,6-Diaminoheptanedioate; 2-Demethylmenaquinone 8; 4-Aminobenzoate; 4-Amino-5-hydroxymethyl-2-methylpyrimidine; 4-hydroxybenzoate; 7-Aminoclonazepam; Acetate; Adenosylcobalamin; L-alanine; L-alanyl-L-aspartate; L-alanyl-L-glutamine; L-alanyl-L-glutamate; L-alanylglycine; L-alanyl-L-histidine; L-alanyl-L-leucine; L-alanyl-L-threonine; 7-Amino Nitrozepam; L-arginine; arsenite; arsenate; Biotin; calcium(2+); Cadmium; L-cysteinylglycine; Chloramphenicol; Chloride; Carbon dioxide; Co2+; Cu2+; Clonazepam; Dimethyl sulfide; Dimethyl sulfoxide; Fe2+; Fe3+; Folate; Formate; L-glutamate; Glycine; Glycyl-L-asparagine; Glycyl-L-aspartate; Gly-Cys; Glycyl-L-glutamine; Glycyl-L-glutamate; Glycylleucine; Glycyl-L-methionine; Glycylphenylalanine; Glycylproline; Glycyl-L-tyrosine; Guanine; proton; Water; Hg2+; L-histidine; Hypoxanthine; L-isoleucine; potassium; L-lysine; D-Methionine; L-methionine; L-methionyl-L-alanine; L-Methionine Sulfoxide; magnesium; Mn2+; Molybdate; Menaquinone 8; Sodium; Nicotinate; Nitrosochloramphenicol; Ammonium; Nitrite; Nitrate; Nitrazepam, Benzalin, Neozepam; O2; Ornithine; Lead; L-phenylalanine; Protoheme; hydrogenphosphate; (R)-Pantothenate; Diphosphate; L-proline; Pyridoxamine; Pyridoxal; Pyridoxine; Riboflavin; sulfate; Spermidine; Succinate; Taurine; Thiamin; L-threonine; L-tryptophan; uracil; Zinc.

Genes: g.1643.peg.1033, g.1643.peg.1341, g.1643.peg.977, g.1643.peg.745, g.1643.peg.705, g.1643.peg.1304, g.1643.peg.1236, g.1643.peg.1064, g.1643.peg.1299, g.1643.peg.625, g.1643.peg.762, g.1643.peg.495, g.1643.peg.204, g.1643.peg.848, g.1643.peg.966, g.1643.peg.689, g.1643.peg.1131, g.1643.peg.778, g.1643.peg.1293, g.1643.peg.1291, g.1643.peg.1013, g.1643.peg.1176, g.1643.peg.877, g.1643.peg.719, g.1643.peg.1212, g.1643.peg.1179, g.1643.peg.1129, g.1643.peg.494, g.1643.peg.1108, g.1643.peg.323, g.1643.peg.12, g.1643.peg.1248, g.1643.peg.1272, g.1643.peg.649, g.1643.peg.694, g.1643.peg.1252, g.1643.peg.1083, g.1643.peg.1330, g.1643.peg.881, g.1643.peg.1024, g.1643.peg.1275, g.1643.peg.74, g.1643.peg.1209, g.1643.peg.1264, g.1643.peg.1303, g.1643.peg.586, g.1643.peg.108, g.1643.peg.942, g.1643.peg.685, g.1643.peg.531, g.1643.peg.17, g.1643.peg.547, g.1643.peg.1297, g.1643.peg.939, g.1643.peg.265, g.1643.peg.1145, g.1643.peg.449, g.1643.peg.482, g.1643.peg.682, g.1643.peg.85, g.1643.peg.1058, g.1643.peg.251, g.1643.peg.866, g.1643.peg.1290, g.1643.peg.871, g.1643.peg.796, g.1643.peg.443, g.1643.peg.646, g.1643.peg.1091, g.1643.peg.281, g.1643.peg.515, g.1643.peg.1097, g.1643.peg.787, g.1643.peg.1343, g.1643.peg.477, g.1643.peg.1027, g.1643.peg.624, g.1643.peg.1242, g.1643.peg.686, g.1643.peg.1039, g.1643.peg.557, g.1643.peg.825, g.1643.peg.1147, g.1643.peg.504, g.1643.peg.1165, g.1643.peg.767, g.1643.peg.1169, g.1643.peg.710, g.1643.peg.928, g.1643.peg.593, g.1643.peg.249, g.1643.peg.701, g.1643.peg.421, g.1643.peg.34, g.1643.peg.514, g.1643.peg.1218, g.1643.peg.215, g.1643.peg.716, g.1643.peg.1246

Subsystem: Exchange/demand reaction